GMP biosynthesis in Haloarcula salinisoli

Class: Purine metabolism. Proteins placed by automatic annotation (unreviewed entries).

Sub-pathway: GMP from XMP (L-Gln route)
Step 1 of 1: GMP synthase (glutamine-hydrolyzing) (EC 6.3.5.2). Genes: guaA (EGD98_14505, A0A8J7YNA0), guaAA (EGD98_01110, A0A8J8C6H9)
  XMP + L-glutamine + ATP + H2O = GMP + L-glutamate + AMP + diphosphate + 2 H(+) [RHEA:11680]
